A KEGG organism pathway
Organism: Actinacidiphila bryophytorum (Prokaryotes > Bacteria > Actinomycetota > Actinacidiphila)
Projected from a reference pathway through KEGG orthologs, so not all of it need apply to this organism.

Reactions
  L-Asparaginyl-tRNA(Asn) => L-Aspartyl-tRNA(Asn). L-Asparaginyl-tRNA(Asn) + L-Glutamate + Orthophosphate + ADP <=> L-Aspartyl-tRNA(Asn) + L-Glutamine + ATP + H2O (R04212, EC 6.3.5.6). Catalysed by aspartyl-tRNA(Asn)/glutamyl-tRNA(Gln) amidotransferase subunit A: gatA (NYE86_27310); aspartyl-tRNA(Asn)/glutamyl-tRNA(Gln) amidotransferase subunit B: gatB (NYE86_27300); aspartyl-tRNA(Asn)/glutamyl-tRNA(Gln) amidotransferase subunit C: gatC (NYE86_27315).
  Glutaminyl-tRNA => L-Glutamyl-tRNA(Gln). Glutaminyl-tRNA + L-Glutamate + Orthophosphate + ADP <=> L-Glutamyl-tRNA(Gln) + L-Glutamine + ATP + H2O (R03905, EC 6.3.5.7). Catalysed by aspartyl-tRNA(Asn)/glutamyl-tRNA(Gln) amidotransferase subunit A: gatA; aspartyl-tRNA(Asn)/glutamyl-tRNA(Gln) amidotransferase subunit B: gatB; aspartyl-tRNA(Asn)/glutamyl-tRNA(Gln) amidotransferase subunit C: gatC.
  L-Glutamate => L-Glutamyl-tRNA(Glu). tRNA(Glu) + L-Glutamate + ATP <=> L-Glutamyl-tRNA(Glu) + Diphosphate + AMP (R05578, EC 6.1.1.17). Catalysed by glutamyl-tRNA synthetase: gltX (NYE86_27095).

Other genes on the map
  NYE86_00075: tRNA-Ala [K14218]
  NYE86_04420: tRNA-Ala [K14218]
  NYE86_06890: tRNA-Ala [K14218]
  NYE86_06910: tRNA-Ala [K14218]
  NYE86_04210: tRNA-Arg [K14219]
  NYE86_06370: tRNA-Arg [K14219]
  NYE86_27960: tRNA-Arg [K14219]
  NYE86_35460: tRNA-Arg [K14219]
  NYE86_07450: tRNA-Asn [K14220]
  NYE86_07455: tRNA-Asn [K14220]
  NYE86_02015: tRNA-Asp [K14221]
  NYE86_02030: tRNA-Asp [K14221]
  NYE86_05530: tRNA-Cys [K14222]
  NYE86_12070: tRNA-Cys [K14222]
  NYE86_04675: tRNA-Gln [K14223]
  NYE86_27090: tRNA-Gln [K14223]
  NYE86_02290: tRNA-Glu [K14224]
  NYE86_27080: tRNA-Glu [K14224]
  NYE86_27085: tRNA-Glu [K14224]
  NYE86_01825: tRNA-Gly [K14225]
  NYE86_01830: tRNA-Gly [K14225]
  NYE86_06615: tRNA-Gly [K14225]
  NYE86_12065: tRNA-Gly [K14225]
  NYE86_34135: tRNA-Gly [K14225]
  NYE86_05995: tRNA-His [K14226]
  NYE86_00045: tRNA-Ile [K14227]
  NYE86_00230: tRNA-Leu [K14228]
  NYE86_04845: tRNA-Leu [K14228]
  NYE86_05675: tRNA-Leu [K14228]
  NYE86_09805: tRNA-Leu [K14228]
  NYE86_11275: tRNA-Leu [K14228]
  NYE86_23860: tRNA-Leu [K14228]
  NYE86_02315: tRNA-Lys [K14229]
  NYE86_05810: tRNA-Lys [K14229]
  NYE86_05890: tRNA-Lys [K14229]
  NYE86_07460: tRNA-Ile [K14230]
  NYE86_23810: tRNA-Met [K14230]
  NYE86_29080: tRNA-Met [K14230]
  NYE86_29090: tRNA-Met [K14230]
  NYE86_31670: tRNA-Met [K14230]
  NYE86_02025: tRNA-Phe [K14231]
  NYE86_01690: tRNA-Pro [K14232]
  NYE86_06620: tRNA-Pro [K14232]
  NYE86_23535: tRNA-Pro [K14232]
  NYE86_34995: tRNA-Ser [K14233]
  NYE86_35325: tRNA-Ser [K14233]
  NYE86_35465: tRNA-Ser [K14233]
  NYE86_35555: tRNA-OTHER [K14233]
  NYE86_35590: tRNA-Ser [K14233]
  NYE86_02650: tRNA-Thr [K14234]
  NYE86_26210: tRNA-Thr [K14234]
  NYE86_31675: tRNA-Thr [K14234]
  NYE86_33085: tRNA-Thr [K14234]
  NYE86_31615: tRNA-Trp [K14235]
  NYE86_34440: tRNA-Trp [K14235]
  NYE86_31705: tRNA-Tyr [K14236]
  NYE86_07805: tRNA-Val [K14237]
  NYE86_12075: tRNA-Val [K14237]
  NYE86_12080: tRNA-Val [K14237]
  NYE86_12085: tRNA-Val [K14237]
  NYE86_12150: tRNA-Val [K14237]
  NYE86_12160: tRNA-Val [K14237]

This pathway is Aminoacyl-tRNA biosynthesis - Actinacidiphila bryophytorum.
KEGG pathway abry00970
Class: Genetic Information Processing > Translation
